Thiamine diphosphate biosynthesis in Caloramator mitchellensis

Class: Cofactor biosynthesis. Proteins placed by automatic annotation (unreviewed entries).

Sub-pathway: 4-methyl-5-(2-phosphoethyl)-thiazole from 5-(2-hydroxyethyl)-4-methylthiazole
Step 1 of 1: hydroxyethylthiazole kinase (EC 2.7.1.50). Genes: thiM (ABG79_00433, A0A0R3JVP3)
  5-(2-hydroxyethyl)-4-methylthiazole + ATP = 4-methyl-5-(2-phosphooxyethyl)-thiazole + ADP + H(+) [RHEA:24212]

Sub-pathway: thiamine phosphate from 4-amino-2-methyl-5-diphosphomethylpyrimidine and 4-methyl-5-(2-phosphoethyl)-thiazole
Step 1 of 1: thiamine phosphate synthase (EC 2.5.1.3). Genes: thiE (ABG79_00432, A0A0R3K5I0)
  2-(2-carboxy-4-methylthiazol-5-yl)ethyl phosphate + 4-amino-2-methyl-5-(diphosphooxymethyl)pyrimidine + 2 H(+) = thiamine phosphate + CO2 + diphosphate [RHEA:47848]
  4-methyl-5-(2-phosphooxyethyl)-thiazole + 4-amino-2-methyl-5-(diphosphooxymethyl)pyrimidine + H(+) = thiamine phosphate + diphosphate [RHEA:22328]
  2-[(2R,5Z)-2-carboxy-4-methylthiazol-5(2H)-ylidene]ethyl phosphate + 4-amino-2-methyl-5-(diphosphooxymethyl)pyrimidine + 2 H(+) = thiamine phosphate + CO2 + diphosphate [RHEA:47844]

Not placed at a step:
Member: tRNA uracil 4-sulfurtransferase (EC 2.8.1.4). Genes: thiI (ABG79_00462, A0A0R3JZF3)
  [ThiI sulfur-carrier protein]-S-sulfanyl-L-cysteine + a uridine in tRNA + 2 reduced [2Fe-2S]-[ferredoxin] + ATP + H(+) = [ThiI sulfur-carrier protein]-L-cysteine + a 4-thiouridine in tRNA + 2 oxidized [2Fe-2S]-[ferredoxin] + AMP + diphosphate [RHEA:24176]
  [ThiS sulfur-carrier protein]-C-terminal Gly-Gly-AMP + S-sulfanyl-L-cysteinyl-[cysteine desulfurase] + AH2 = [ThiS sulfur-carrier protein]-C-terminal-Gly-aminoethanethioate + L-cysteinyl-[cysteine desulfurase] + A + AMP + 2 H(+) [RHEA:43340]
